Organism: Pseudolactococcus plantarum. Proteins placed by automatic annotation (unreviewed entries).

Sub-pathway: L-threonine from L-aspartate
Step 1 of 5: aspartate kinase (EC 2.7.2.4). Genes: RU87_GL000957 (A0A2A5S2R6)
  L-aspartate + ATP = 4-phospho-L-aspartate + ADP [RHEA:23776]
Step 2 of 5: aspartate-semialdehyde dehydrogenase (EC 1.2.1.11). Genes: asd (RU87_GL001503, A0A2A5RZN9)
  L-aspartate 4-semialdehyde + phosphate + NADP(+) = 4-phospho-L-aspartate + NADPH + H(+) [RHEA:24284]
Step 3 of 5: homoserine dehydrogenase (EC 1.1.1.3). Genes: RU87_GL001761 (A0A2A5RYI3)
  L-homoserine + NADP(+) = L-aspartate 4-semialdehyde + NADPH + H(+) [RHEA:15761]
Step 4 of 5: homoserine kinase (EC 2.7.1.39). Genes: thrB (RU87_GL001760, A0A2A5RYC7)
  L-homoserine + ATP = O-phospho-L-homoserine + ADP + H(+) [RHEA:13985]

Pathway: L-threonine biosynthesis (amino-acid biosynthesis) in Pseudolactococcus plantarum.
